beta-Lactam resistance - Pseudomonas multiresinivorans
KEGG pathway pmui01501
Organism: Pseudomonas multiresinivorans (Prokaryotes > Bacteria > other Gammaproteobacteria > Pseudomonas)
The steps and any description are KEGG's general ones. This genome's genes are matched to them by orthology.
Class: Human Diseases > Drug resistance: antimicrobial

[Interactions and regulation (reference wiring, genes placed by orthology)]
* G4G71_10205 [oprD]/G4G71_16845 [oprD]/G4G71_26405 [oprD] activates beta-Lactam antibiotics.
* beta-Lactam antibiotics indirectly activates G4G71_26755 [ampG].
* G4G71_26755 [ampG] indirectly activates nagZ.
* G4G71_13795 [ampC] inhibits beta-Lactam antibiotics.

[Genes]
* G4G71_10205: OprD family porin [K18093; EC 3.4.21.-]
* G4G71_16845: OprD family porin [K18093; EC 3.4.21.-]
* G4G71_26405: OprD family porin [K18093; EC 3.4.21.-]
* G4G71_26755: AmpG family muropeptide MFS transporter [K08218]
* nagZ (G4G71_20245): beta-N-acetylhexosaminidase [K01207; EC 3.2.1.52]
* G4G71_13795: beta-lactamase [K01467; EC 3.5.2.6]
